2070688.3 (emmamglass/ProbioticsAndWomensHealth): Limonene and pinene degradation
Organism: Rubneribacter badeniensis
3 reactions and 6 genes.
The model file names no subsystems; reactions are grouped by the subsystem or pathway that their identifiers have in BiGG, VMH, KEGG or MetaCyc, so a group may be only a fragment of its pathway.
Identifiers like kphy:AOZ06_24390 are KEGG genes, often of other species, which seem to stand in for this genome's matching genes.

reaction | equation | compartment | EC | gene rule | PMID
rxn14136_c: 4-isopropenyl-7-methyloxepan-2-one lactonohydrolase | (4S,7R)-4-Isopropenyl-7-methyl-2-oxo-oxepanone + H2O -> (3S)-6-Hydroxy-3-isopropenyl-heptanoate + H+ | cytosol | 3.1.1.83 | kphy:AOZ06_24390 or lmoi:VV02_08280 or lmoi:VV02_16325 | -
rxn02772_c: Perillyl-alcohol:NAD+ oxidoreductase | Perillyl alcohol + NAD <-> Perillaldehyde + NADH + H+ | cytosol | 1.1.1.144 | ag:AAC25032 | -
rxn04234_c: Aldehyde:NAD+ oxidoreductase | Perillaldehyde + H2O + NAD <-> Perillic acid + NADH + 2 H+ | cytosol | 1.2.1.3 | ele:Elen_1838 or eyy:EGYY_06650 | -

Genes: kphy:AOZ06_24390, lmoi:VV02_08280, lmoi:VV02_16325, ele:Elen_1838, eyy:EGYY_06650, ag:AAC25032